Oxidative Phosphorylation in Tepidibacillus decaturensis Z9
Subsystem of EMBL GEMs Tepidibacillus decaturensis Z9, a genome-scale metabolic model of Tepidibacillus decaturensis Z9. It holds 18 reactions and 18 genes.
The model file names no subsystems; reactions are grouped by the subsystem or pathway that their identifiers have in BiGG, VMH, KEGG or MetaCyc, so a group may be only a fragment of its pathway.

1. Formate dehydrogenase (quinone-8) (periplasm) (FDH4pp)
   2 H+ [cytosol] + Ubiquinone-8 [cytosol] + Formate [periplasm] => Ubiquinol-8 [cytosol] + CO2 [periplasm] + H+ [periplasm]
   Genes: (WP_068726743.1 and WP_082732533.1) or (WP_082732470.1 and WP_082732534.1) or (WP_082732470.1 and WP_082732533.1 and WP_082732534.1)

2. Formate Dehydrogenase (menaquinone-8) (periplasm) (FDH5pp)
   2 H+ [cytosol] + Menaquinone 8 [cytosol] + Formate [periplasm] => Menaquinol 8 [cytosol] + CO2 [periplasm] + H+ [periplasm]
   Genes: (WP_068726743.1 and WP_082732533.1) or (WP_082732470.1 and WP_082732533.1 and WP_082732534.1)

3. Glycerol-3-phosphate dehydrogenase (ubiquinone-8) (G3PD5)
   Glycerol 3-phosphate + Ubiquinone-8 => Dihydroxyacetone phosphate + Ubiquinol-8  (cytosol)
   Genes: WP_068725315.1 and WP_068725317.1 and WP_068725319.1

4. Glycerol-3-phosphate dehydrogenase (menaquinone-8) (G3PD6)
   Glycerol 3-phosphate + Menaquinone 8 => Dihydroxyacetone phosphate + Menaquinol 8  (cytosol)
   Genes: WP_068725315.1 and WP_068725317.1 and WP_068725319.1

5. Glucose dehydrogenase (ubiquinone-8 as acceptor) (periplasm) (GLCDpp)
   Ubiquinone-8 [cytosol] + D-Glucose [periplasm] + H2O [periplasm] => Ubiquinol-8 [cytosol] + D-Gluconate [periplasm] + H+ [periplasm]

6. Hydrogenase (ubiquinone-8: 2 protons) (HYD1)
   2 H+ [cytosol] + H2 [cytosol] + Ubiquinone-8 [cytosol] => Ubiquinol-8 [cytosol] + 2 H+ [extracellular space]
   Genes: WP_068726189.1 and WP_068726191.1 and WP_068726193.1

7. Hydrogenase (ubiquinone-8: 2 protons) (periplasm) (HYD1pp)
   2 H+ [cytosol] + H2 [cytosol] + Ubiquinone-8 [cytosol] => Ubiquinol-8 [cytosol] + 2 H+ [periplasm]
   Genes: WP_068726189.1 and WP_068726191.1 and WP_068726193.1

8. Hydrogenase (menaquinone8: 2 protons) (periplasm) (HYD2pp)
   2 H+ [cytosol] + H2 [cytosol] + Menaquinone 8 [cytosol] => Menaquinol 8 [cytosol] + 2 H+ [periplasm]
   Genes: WP_068726189.1 and WP_068726191.1 and WP_068726193.1

9. L-Lactate dehydrogenase (ubiquinone) (L_LACD2), EC 1.1.2.3
   L-Lactate + Ubiquinone-8 => Pyruvate + Ubiquinol-8  (cytosol)
   Genes: WP_068725495.1 and WP_068725497.1 and WP_082732461.1

10. L-Lactate dehydrogenase (menaquinone) (L_LACD3), EC 1.1.2.3
   L-Lactate + Menaquinone 8 => Menaquinol 8 + Pyruvate  (cytosol)
   Genes: WP_068725495.1 and WP_068725497.1 and WP_082732461.1

11. NADH dehydrogenase (ubiquinone-8 ) (NADH5)
   H+ + NADH + Ubiquinone-8 => NAD+ + Ubiquinol-8  (cytosol)
   Genes: WP_068726596.1

12. NAD transhydrogenase (NADTRHD), EC 1.6.1.3
   NAD+ + NADPH => NADH + NADP+  (cytosol)
   Genes: WP_068722583.1

13. Thioredoxin reductase (NADPH) (TRDR), EC 1.8.1.9
   H+ + NADPH + Oxidized thioredoxin => NADP+ + Reduced thioredoxin  (cytosol)
   Genes: WP_068725539.1 or WP_068725711.1 or WP_082732320.1

14. Glycerol-3-phosphate dehydrogenase (demethylmenaquinone-8) (G3PD7), EC 1.1.99.5
   2-Demethylmenaquinone 8 + Glycerol 3-phosphate => 2-Demethylmenaquinol 8 + Dihydroxyacetone phosphate  (cytosol)
   Genes: WP_068725315.1 and WP_068725317.1 and WP_068725319.1

15. Trimethylamine N-oxide reductase (demethylmenaquinol 8) (TMAOR2e)
   2-Demethylmenaquinol 8 [cytosol] + H+ [extracellular space] + Trimethylamine N-oxide [extracellular space] => 2-Demethylmenaquinone 8 [cytosol] + H2O [extracellular space] + Trimethylamine [extracellular space]

16. Hydrogenase (Demethylmenaquinone-8: 2 protons) (HYD3), EC 1.18.99.1
   2-Demethylmenaquinone 8 [cytosol] + 2 H+ [cytosol] + H2 [cytosol] => 2-Demethylmenaquinol 8 [cytosol] + 2 H+ [extracellular space]
   Genes: WP_068726189.1 and WP_068726191.1 and WP_068726193.1

17. Thiosulfate Dehydrogenase Demethylmenaquinol 8  periplasm (TSULDHpp2)
   2-Demethylmenaquinol 8 [cytosol] + 2 H+ [periplasm] + Thiosulfate [periplasm] => 2-Demethylmenaquinone 8 [cytosol] + 2 H+ [cytosol] + Hydrogen sulfide [periplasm] + Sulfite [periplasm]

18. Hydrogenase (Demethylmenaquinone-8: 2 protons) (periplasm) (HYD3pp), EC 1.18.99.1
   2-Demethylmenaquinone 8 [cytosol] + 2 H+ [cytosol] + H2 [cytosol] => 2-Demethylmenaquinol 8 [cytosol] + 2 H+ [periplasm]
   Genes: WP_068726189.1 and WP_068726191.1 and WP_068726193.1

Genes: WP_068726743.1, WP_082732533.1, WP_082732470.1, WP_082732534.1, WP_068725315.1, WP_068725317.1, WP_068725319.1, WP_068726189.1, WP_068726191.1, WP_068726193.1, WP_068725495.1, WP_068725497.1, WP_082732461.1, WP_068726596.1, WP_068722583.1, WP_068725539.1, WP_068725711.1, WP_082732320.1